3,8-divinyl-chlorophyllide a biosynthesis I (aerobic, light-dependent)

Organism: Citrus sinensis
Source: SweetorangeCyc enzyme list, placed on PMN pathways by enzyme name (computationally predicted pathway/genome database)

Identifier: CHLOROPHYLL-SYN
Synonyms: light-dependent aerobic 3,8-divinyl-chlorophyllide a biosynthesis I; light-dependent aerobic chlorophyllide a biosynthesis I
Pathway class: Chlorophyllide a Biosynthesis
Linked pathways: chlorophyllide a -> chlorophyll a biosynthesis I; uroporphyrinogen-III -> tetrapyrrole biosynthesis I (from glutamate)
Evidence in the reference record: computational, experimental
References: PMID 1392602, 7889936, 20127142, 8616232

Summary (from the reference record of this pathway):
General Information: Chlorophyll is a green photosynthetic pigment found in photosynthetic plants, algae, and bacteria. Its name is derived from ancient Greek: chloros = green and phyllon = leaf. Chlorophyll absorbs mostly in the blue and, to a lesser extent, red portions of the electromagnetic spectrum, hence its intense green color. There are several variants of chlorophyll (for example, see chlorophyll cycle for the biosynthesis of chlorophyll b and bacteriochlorophyll a biosynthesis for the biosynthesis of bacteriochlorophyll a). T This pathway describes the formation of chlorophyllide a, an important intermediate in the biosynthesis of all chlorophylls. About This Pathway The biosynthetic pathway of chlorophylls begins with the condensation of eight molecules of 5-aminolevulinate (ALA, originating from L-glutamate) to uroporphyrinogen-III, the first cyclic tetrapyrrole (see tetrapyrrole biosynthesis I (from glutamate)). This compound is then sequentially converted to protoporphyrin IX, which is the branch-point intermediate to hemes and chlorophylls. The incorporation of Mg2+ into protoporphyrin IX occurs at the next step, resulting in the formation of Mg-protoporphyrin (MgP). A methyl transferase subsequently converts MgP into magnesium-protoporphyrin IX 13-monomethyl ester (MgPMME), which is the substrate for a cyclase reaction, involving molecular oxygen. The cyclase forms 3,8-divinyl protochlorophyllide a, an intermediate that contains a fifth ring (ring E), characteristic of all chlorophylls. Finally, a combined action by 3,8-divinyl protochlorophyllide a 8-vinyl-reductase (NADPH) and protochlorophyllide oxidoreductase results in the light-dependent formation of chlorophyllide a. This biosynthetic pathway, which occurs in all aerobic photosynthetic organisms, has been described through genetic analysis of bacterial mutants and in vitro reconstitution of individual reactions [PMID 9442890, 12242396, 14617630].

Reaction steps:
1. uroporphyrinogen-III + 4 H+ => coproporphyrinogen III + 4 CO2 (EC 4.1.1.37; UROGENDECARBOX-RXN)
   enzyme: uroporphyrinogen decarboxylase, encoded by ORANGE1.1G015201M.G, ORANGE1.1G016596M.G
2. coproporphyrinogen III + dioxygen + 2 H+ => protoporphyrinogen IX + 2 CO2 + 2 H2O (EC 1.3.3.3; RXN0-1461)
   enzyme: coproporphyrinogen III oxidase, encoded by ORANGE1.1G014082M.G
3. protoporphyrinogen IX + 3 dioxygen => protoporphyrin IX + 3 hydrogen peroxide (EC 1.3.3.4; PROTOPORGENOXI-RXN)
   enzyme: protoporphyrinogen oxidase, encoded by ORANGE1.1G014922M.G, ORANGE1.1G042352M.G, ORANGE1.1G013082M.G
4. ATP + protoporphyrin IX + Mg2+ + H2O => 3 H+ + Mg-protoporphyrin + phosphate + ADP (EC 6.6.1.1; RXN1F-20)
   enzyme: magnesium chelatase, encoded by ORANGE1.1G001056M.G, ORANGE1.1G004256M.G, ORANGE1.1G014510M.G
5. S-adenosyl-L-methionine + Mg-protoporphyrin => S-adenosyl-L-homocysteine + magnesium-protoporphyrin IX 13-monomethyl ester (EC 2.1.1.11; RXN-MG-PROTOPORPHYRIN-METHYLESTER-SYN)
   enzyme: S-adenosyl-L-methionine:Mg-protoporphyrin IX methyltransferase, encoded by ORANGE1.1G020710M.G
6. magnesium-protoporphyrin IX 13-monomethyl ester + dioxygen + NADPH + H+ => 131-hydroxy-magnesium-protoporphyrin IX 13-monomethyl ester + NADP+ + H2O (EC 1.14.13.81; RXN-5282)
   enzyme: magnesium-protoporphyrin-IX 13-monomethyl ester,NADPH:oxygen monooxygenase, encoded by ORANGE1.1G014877M.G, ORANGE1.1G027786M.G
7. 131-hydroxy-magnesium-protoporphyrin IX 13-monomethyl ester + NADPH + H+ + dioxygen => 131-oxo-magnesium-protoporphyrin IX 13-monomethyl ester + NADP+ + 2 H2O (EC 1.14.13.81; RXN-5283)
   enzyme: 131-hydroxy-magnesium-protoporphyrin IX 13-monomethyl ester 13-dehydrogenase, encoded by ORANGE1.1G014877M.G, ORANGE1.1G027786M.G
8. 131-oxo-magnesium-protoporphyrin IX 13-monomethyl ester + dioxygen + NADPH => 3,8-divinyl protochlorophyllide a + NADP+ + 2 H2O (EC 1.14.13.81; RXN-5284)
   enzyme: 131-oxo-magnesium-protoporphyrin IX 13-monomethyl ester dehydrogenase, encoded by ORANGE1.1G014877M.G, ORANGE1.1G027786M.G
9. 3,8-divinyl protochlorophyllide a + NADPH + H+ + hν => NADP+ + 3,8-divinyl chlorophyllide a (EC 1.3.1.33; RXN-5285)
   enzyme: 3,8-divinyl-protochlorophyllide oxidoreductase, encoded by ORANGE1.1G015844M.G

Genes (13): ORANGE1.1G015201M.G, ORANGE1.1G016596M.G, ORANGE1.1G014082M.G, ORANGE1.1G014922M.G, ORANGE1.1G042352M.G, ORANGE1.1G013082M.G, ORANGE1.1G001056M.G, ORANGE1.1G004256M.G, ORANGE1.1G014510M.G, ORANGE1.1G020710M.G, ORANGE1.1G014877M.G, ORANGE1.1G027786M.G, ORANGE1.1G015844M.G
